# Vesicle trafficking > post-Golgi trafficking > vesicle tethering > RAB-GTPase guanyl-nucleotide exchange > RAB-H1 GTPase nucleotide exchange factor (LOT)

Organism: Oryza brachyantha
Source: MapMan bin assignment (PLAZA 5.0)

Genes assigned to this bin (1):
- OB06G29060

Identifier: 22.3.4.3.1
Parent bin: Vesicle trafficking > post-Golgi trafficking > vesicle tethering > RAB-GTPase guanyl-nucleotide exchange
